10093 (GEMsforTrophicLevels): Beta oxidation of branched-chain fatty acids (mitochondrial)
Organism: Mus pahari
13 reactions and 10 genes.

- 4(R),8-dimethyl-nonanoyl-CoA + FAD → 4(R),8-dimethyl-trans-2-nonenoyl-CoA + FADH2 in the mitochondria. Medium-Chain Acyl Coenzyme A Dehydrogenase (EC 1.3.8.7, 1.3.8.8), encoded by Acadm [MGP_PahariEiJ_G0027203] or Acadl [MGP_PahariEiJ_G0027466]. PMID 10407780, 9819701, 9469587.
- 4(R),8-dimethyl-trans-2-nonenoyl-CoA + H2O → 3(S)-hydroxy-4(R),8-dimethyl-nonanoyl-CoA in the mitochondria. HMR_3523 (EC 4.2.1.17), encoded by Echs1 [MGP_PahariEiJ_G0013836] and Ehhadh [MGP_PahariEiJ_G0016300] and Hadha [MGP_PahariEiJ_G0029329]. PMID 10407780, 9819701, 9469587.
- 3(S)-hydroxy-4(R),8-dimethyl-nonanoyl-CoA + NAD+ → 3-oxo-4(R),8-dimethyl-nonanoyl-CoA + H+ + NADH in the mitochondria. HMR_3524 (EC 1.1.1.35, 1.1.1.211), encoded by Hadh [MGP_PahariEiJ_G0027087] and Hadha [MGP_PahariEiJ_G0029329] and Hsd17b10 [MGP_PahariEiJ_G0032035]. PMID 10407780, 9819701, 9469587.
- 3-oxo-4(R),8-dimethyl-nonanoyl-CoA + CoA → 2(R),6-dimethyl-heptanoyl-CoA + acetyl-CoA in the mitochondria. HMR_3525 (EC 2.3.1.16, 1.1.1.211), encoded by Acaa2 [MGP_PahariEiJ_G0019131] and Hadhb [MGP_PahariEiJ_G0029328] and Hadha [MGP_PahariEiJ_G0029329]. PMID 10407780, 9819701, 9469587.
- 2(R),6-dimethyl-heptanoyl-CoA → 2(S),6-dimethyl-heptanoyl-CoA in the mitochondria. HMR_3526 (EC 5.1.99.4), encoded by Amacr [MGP_PahariEiJ_G0016050]. PMID 10407780, 9819701, 9469587.
- 2(S),6-dimethyl-heptanoyl-CoA + FAD → 2,6-dimethyl-trans-2-heptenoyl-CoA + FADH2 in the mitochondria. HMR_3527 (EC 1.3.8.7, 1.3.8.8), encoded by Acadm [MGP_PahariEiJ_G0027203] or Acadl [MGP_PahariEiJ_G0027466]. PMID 10407780, 9819701, 9469587.
- 2,6-dimethyl-trans-2-heptenoyl-CoA + H2O → 3(S)-hydroxy-2(S),6-dimethyl-heptanoyl-CoA in the mitochondria. HMR_3528 (EC 4.2.1.17), encoded by Echs1 [MGP_PahariEiJ_G0013836] and Ehhadh [MGP_PahariEiJ_G0016300] and Hadha [MGP_PahariEiJ_G0029329]. PMID 9469587, 10407780, 9819701.
- 3(S)-hydroxy-2(S),6-dimethyl-heptanoyl-CoA + NAD+ → 3-oxo-(2S)-methylisocapryloyl-CoA + H+ + NADH in the mitochondria. HMR_3529 (EC 1.1.1.35, 1.1.1.211), encoded by Hadh [MGP_PahariEiJ_G0027087] and Hadha [MGP_PahariEiJ_G0029329] and Hsd17b10 [MGP_PahariEiJ_G0032035]. PMID 10407780, 9819701, 9469587.
- 3-oxo-(2S)-methylisocapryloyl-CoA + CoA → 4-methyl-pentanoyl-CoA + propanoyl-CoA in the mitochondria. HMR_3530 (EC 2.3.1.16, 1.1.1.211), encoded by Acaa2 [MGP_PahariEiJ_G0019131] and Hadhb [MGP_PahariEiJ_G0029328] and Hadha [MGP_PahariEiJ_G0029329]. PMID 10407780, 9819701, 9469587.
- 4-methyl-pentanoyl-CoA + FAD → 4-methyl-trans-2-pentenoyl-CoA + FADH2 in the mitochondria. HMR_3531 (EC 1.3.8.7, 1.3.8.8), encoded by Acadm [MGP_PahariEiJ_G0027203] or Acadl [MGP_PahariEiJ_G0027466]. PMID 9469587, 9819701, 10407780.
- 4-methyl-trans-2-pentenoyl-CoA + H2O → 3(S)-hydroxy-4-methyl-pentanoyl-CoA in the mitochondria. HMR_3532 (EC 4.2.1.17), encoded by Echs1 [MGP_PahariEiJ_G0013836] and Ehhadh [MGP_PahariEiJ_G0016300] and Hadha [MGP_PahariEiJ_G0029329]. PMID 10407780, 9819701, 9469587.
- 3(S)-hydroxy-4-methyl-pentanoyl-CoA + NAD+ → 3-oxo-4-methyl-pentanoyl-CoA + H+ + NADH in the mitochondria. HMR_3533 (EC 1.1.1.35, 1.1.1.211), encoded by Hadh [MGP_PahariEiJ_G0027087] and Hadha [MGP_PahariEiJ_G0029329] and Hsd17b10 [MGP_PahariEiJ_G0032035]. PMID 10407780, 9819701, 9469587.
- 3-oxo-4-methyl-pentanoyl-CoA + CoA → acetyl-CoA + isobutyryl-CoA in the mitochondria. HMR_3534 (EC 2.3.1.16, 1.1.1.211), encoded by Acaa2 [MGP_PahariEiJ_G0019131] and Hadhb [MGP_PahariEiJ_G0029328] and Hadha [MGP_PahariEiJ_G0029329]. PMID 10407780, 9819701, 9469587.

Genes: Acadm, Acadl, Echs1, Ehhadh, Hadha, Hadh, Hsd17b10, Acaa2, Hadhb, Amacr